A KEGG organism pathway
Organism: Chryseobacterium gotjawalense (Prokaryotes > Bacteria > Bacteroidota > Chryseobacterium)
The steps and any description are KEGG's general ones. This genome's genes are matched to them by orthology.

## Reaction sequence 1
Step 1: Acetyl-[acyl-carrier protein] + Malonyl-[acyl-carrier protein] => Acetoacetyl-[acp]. Acetyl-[acyl-carrier protein] + Malonyl-[acyl-carrier protein] <=> Acetoacetyl-[acp] + CO2 + Acyl-carrier protein (R04355, EC 2.3.1.179, 2.3.1.41). Catalysed by 3-oxoacyl-[acyl-carrier-protein] synthase I: QGN23_05510; 3-oxoacyl-[acyl-carrier-protein] synthase II: fabF (QGN23_11565).
Step 2: Acetoacetyl-[acp] <=> (3R)-3-Hydroxybutanoyl-[acyl-carrier protein]. (3R)-3-Hydroxybutanoyl-[acyl-carrier protein] + NADP+ <=> Acetoacetyl-[acp] + NADPH + H+ (R04533, EC 1.1.1.100). Catalysed by 3-oxoacyl-[acyl-carrier protein] reductase: fabG (QGN23_10005).
Step 3: (3R)-3-Hydroxybutanoyl-[acyl-carrier protein] <=> But-2-enoyl-[acyl-carrier protein]. (3R)-3-Hydroxybutanoyl-[acyl-carrier protein] <=> But-2-enoyl-[acyl-carrier protein] + H2O (R04428, EC 4.2.1.59). Catalysed by 3-hydroxyacyl-[acyl-carrier-protein] dehydratase: QGN23_05505; UDP-3-O-[3-hydroxymyristoyl] N-acetylglucosamine deacetylase / 3-hydroxyacyl-[acyl-carrier-protein] dehydratase: QGN23_07840.
Step 4: But-2-enoyl-[acyl-carrier protein] <=> Butyryl-[acp]. Butyryl-[acp] + NAD+ <=> But-2-enoyl-[acyl-carrier protein] + NADH + H+ (R04429, EC 1.3.1.9). Catalysed by enoyl-[acyl-carrier protein] reductase I: QGN23_10850; enoyl-[acyl-carrier protein] reductase II: QGN23_14325. Alternatively: Butyryl-[acp] + NADP+ <=> But-2-enoyl-[acyl-carrier protein] + NADPH + H+ (R04430, EC 1.3.1.10, 1.3.1.104). Catalysed by enoyl-[acyl-carrier protein] reductase I: QGN23_10850; enoyl-[acyl-carrier protein] reductase III: QGN23_05500.
Step 5: Butyryl-[acp] + Malonyl-[acyl-carrier protein] => 3-Oxohexanoyl-[acp]. Butyryl-[acp] + Malonyl-[acyl-carrier protein] <=> 3-Oxohexanoyl-[acp] + CO2 + Acyl-carrier protein (R04952, EC 2.3.1.179, 2.3.1.41). Catalysed by 3-oxoacyl-[acyl-carrier-protein] synthase I: QGN23_05510; 3-oxoacyl-[acyl-carrier-protein] synthase II: fabF.
Step 6: 3-Oxohexanoyl-[acp] <=> (3R)-3-Hydroxyhexanoyl-[acyl-carrier protein]. (3R)-3-Hydroxyhexanoyl-[acyl-carrier protein] + NADP+ <=> 3-Oxohexanoyl-[acp] + NADPH + H+ (R04953, EC 1.1.1.100). Catalysed by 3-oxoacyl-[acyl-carrier protein] reductase: fabG.
Step 7: (3R)-3-Hydroxyhexanoyl-[acyl-carrier protein] <=> trans-Hex-2-enoyl-[acp]. (3R)-3-Hydroxyhexanoyl-[acyl-carrier protein] <=> trans-Hex-2-enoyl-[acp] + H2O (R04954, EC 4.2.1.59). Catalysed by 3-hydroxyacyl-[acyl-carrier-protein] dehydratase: QGN23_05505; UDP-3-O-[3-hydroxymyristoyl] N-acetylglucosamine deacetylase / 3-hydroxyacyl-[acyl-carrier-protein] dehydratase: QGN23_07840.
Step 8: trans-Hex-2-enoyl-[acp] <=> Hexanoyl-[acp]. Hexanoyl-[acp] + NAD+ <=> trans-Hex-2-enoyl-[acp] + NADH + H+ (R04955, EC 1.3.1.9). Catalysed by enoyl-[acyl-carrier protein] reductase I: QGN23_10850; enoyl-[acyl-carrier protein] reductase II: QGN23_14325. Alternatively: Hexanoyl-[acp] + NADP+ <=> trans-Hex-2-enoyl-[acp] + NADPH + H+ (R04956, EC 1.3.1.10, 1.3.1.104). Catalysed by enoyl-[acyl-carrier protein] reductase I: QGN23_10850; enoyl-[acyl-carrier protein] reductase III: QGN23_05500.
Step 9: Hexanoyl-[acp] + Malonyl-[acyl-carrier protein] => 3-Oxooctanoyl-[acp]. Hexanoyl-[acp] + Malonyl-[acyl-carrier protein] <=> 3-Oxooctanoyl-[acp] + CO2 + Acyl-carrier protein (R04957, EC 2.3.1.179, 2.3.1.41). Catalysed by 3-oxoacyl-[acyl-carrier-protein] synthase I: QGN23_05510; 3-oxoacyl-[acyl-carrier-protein] synthase II: fabF.
Step 10: 3-Oxooctanoyl-[acp] <=> (3R)-3-Hydroxyoctanoyl-[acyl-carrier protein]. (3R)-3-Hydroxyoctanoyl-[acyl-carrier protein] + NADP+ <=> 3-Oxooctanoyl-[acp] + NADPH + H+ (R04536, EC 1.1.1.100). Catalysed by 3-oxoacyl-[acyl-carrier protein] reductase: fabG.
Step 11: (3R)-3-Hydroxyoctanoyl-[acyl-carrier protein] <=> trans-Oct-2-enoyl-[acp]. (3R)-3-Hydroxyoctanoyl-[acyl-carrier protein] <=> trans-Oct-2-enoyl-[acp] + H2O (R04537, EC 4.2.1.59). Catalysed by 3-hydroxyacyl-[acyl-carrier-protein] dehydratase: QGN23_05505; UDP-3-O-[3-hydroxymyristoyl] N-acetylglucosamine deacetylase / 3-hydroxyacyl-[acyl-carrier-protein] dehydratase: QGN23_07840.
Step 12: trans-Oct-2-enoyl-[acp] <=> Octanoyl-[acp]. Octanoyl-[acp] + NAD+ <=> trans-Oct-2-enoyl-[acp] + NADH + H+ (R04958, EC 1.3.1.9). Catalysed by enoyl-[acyl-carrier protein] reductase I: QGN23_10850; enoyl-[acyl-carrier protein] reductase II: QGN23_14325. Alternatively: Octanoyl-[acp] + NADP+ <=> trans-Oct-2-enoyl-[acp] + NADPH + H+ (R04959, EC 1.3.1.10, 1.3.1.104). Catalysed by enoyl-[acyl-carrier protein] reductase I: QGN23_10850; enoyl-[acyl-carrier protein] reductase III: QGN23_05500.
Step 13: Octanoyl-[acp] + Malonyl-[acyl-carrier protein] => 3-Oxodecanoyl-[acp]. Octanoyl-[acp] + Malonyl-[acyl-carrier protein] <=> 3-Oxodecanoyl-[acp] + CO2 + Acyl-carrier protein (R04960, EC 2.3.1.179, 2.3.1.41). Catalysed by 3-oxoacyl-[acyl-carrier-protein] synthase I: QGN23_05510; 3-oxoacyl-[acyl-carrier-protein] synthase II: fabF.
Step 14: 3-Oxodecanoyl-[acp] <=> (3R)-3-Hydroxydecanoyl-[acyl-carrier protein]. (3R)-3-Hydroxydecanoyl-[acyl-carrier protein] + NADP+ <=> 3-Oxodecanoyl-[acp] + NADPH (R04534, EC 1.1.1.100). Catalysed by 3-oxoacyl-[acyl-carrier protein] reductase: fabG.
Step 15: (3R)-3-Hydroxydecanoyl-[acyl-carrier protein] <=> trans-Dec-2-enoyl-[acp]. (3R)-3-Hydroxydecanoyl-[acyl-carrier protein] <=> trans-Dec-2-enoyl-[acp] + H2O (R04535, EC 4.2.1.59). Catalysed by 3-hydroxyacyl-[acyl-carrier-protein] dehydratase: QGN23_05505; UDP-3-O-[3-hydroxymyristoyl] N-acetylglucosamine deacetylase / 3-hydroxyacyl-[acyl-carrier-protein] dehydratase: QGN23_07840.
Step 16: trans-Dec-2-enoyl-[acp] <=> Decanoyl-[acp]. Decanoyl-[acp] + NAD+ <=> trans-Dec-2-enoyl-[acp] + NADH + H+ (R04961, EC 1.3.1.9). Catalysed by enoyl-[acyl-carrier protein] reductase I: QGN23_10850; enoyl-[acyl-carrier protein] reductase II: QGN23_14325. Alternatively: Decanoyl-[acp] + NADP+ <=> trans-Dec-2-enoyl-[acp] + NADPH + H+ (R04962, EC 1.3.1.10, 1.3.1.104). Catalysed by enoyl-[acyl-carrier protein] reductase I: QGN23_10850; enoyl-[acyl-carrier protein] reductase III: QGN23_05500.
Step 17: Decanoyl-[acp] + Malonyl-[acyl-carrier protein] => 3-Oxododecanoyl-[acp]. Decanoyl-[acp] + Malonyl-[acyl-carrier protein] <=> 3-Oxododecanoyl-[acp] + CO2 + Acyl-carrier protein (R04963, EC 2.3.1.179, 2.3.1.41). Catalysed by 3-oxoacyl-[acyl-carrier-protein] synthase I: QGN23_05510; 3-oxoacyl-[acyl-carrier-protein] synthase II: fabF.
Step 18: 3-Oxododecanoyl-[acp] <=> (3R)-3-Hydroxydodecanoyl-[acyl-carrier protein]. (3R)-3-Hydroxydodecanoyl-[acyl-carrier protein] + NADP+ <=> 3-Oxododecanoyl-[acp] + NADPH + H+ (R04964, EC 1.1.1.100). Catalysed by 3-oxoacyl-[acyl-carrier protein] reductase: fabG.
Step 19: (3R)-3-Hydroxydodecanoyl-[acyl-carrier protein] <=> trans-Dodec-2-enoyl-[acp]. (3R)-3-Hydroxydodecanoyl-[acyl-carrier protein] <=> trans-Dodec-2-enoyl-[acp] + H2O (R04965, EC 4.2.1.59). Catalysed by 3-hydroxyacyl-[acyl-carrier-protein] dehydratase: QGN23_05505; UDP-3-O-[3-hydroxymyristoyl] N-acetylglucosamine deacetylase / 3-hydroxyacyl-[acyl-carrier-protein] dehydratase: QGN23_07840.
Step 20: trans-Dodec-2-enoyl-[acp] <=> Dodecanoyl-[acyl-carrier protein]. Dodecanoyl-[acyl-carrier protein] + NAD+ <=> trans-Dodec-2-enoyl-[acp] + NADH + H+ (R04724, EC 1.3.1.9). Catalysed by enoyl-[acyl-carrier protein] reductase I: QGN23_10850; enoyl-[acyl-carrier protein] reductase II: QGN23_14325. Alternatively: Dodecanoyl-[acyl-carrier protein] + NADP+ <=> trans-Dodec-2-enoyl-[acp] + NADPH + H+ (R04725, EC 1.3.1.10, 1.3.1.104). Catalysed by enoyl-[acyl-carrier protein] reductase I: QGN23_10850; enoyl-[acyl-carrier protein] reductase III: QGN23_05500.
Step 21: Dodecanoyl-[acyl-carrier protein] + Malonyl-[acyl-carrier protein] => 3-Oxotetradecanoyl-[acp]. Dodecanoyl-[acyl-carrier protein] + Malonyl-[acyl-carrier protein] <=> 3-Oxotetradecanoyl-[acp] + CO2 + Acyl-carrier protein (R04726, EC 2.3.1.179, 2.3.1.41). Catalysed by 3-oxoacyl-[acyl-carrier-protein] synthase I: QGN23_05510; 3-oxoacyl-[acyl-carrier-protein] synthase II: fabF.
Step 22: 3-Oxotetradecanoyl-[acp] <=> (3R)-3-Hydroxytetradecanoyl-[acyl-carrier protein]. (3R)-3-Hydroxytetradecanoyl-[acyl-carrier protein] + NADP+ <=> 3-Oxotetradecanoyl-[acp] + NADPH + H+ (R04566, EC 1.1.1.100). Catalysed by 3-oxoacyl-[acyl-carrier protein] reductase: fabG.
Step 23: (3R)-3-Hydroxytetradecanoyl-[acyl-carrier protein] <=> trans-Tetradec-2-enoyl-[acp]. (3R)-3-Hydroxytetradecanoyl-[acyl-carrier protein] <=> trans-Tetradec-2-enoyl-[acp] + H2O (R04568, EC 4.2.1.59). Catalysed by 3-hydroxyacyl-[acyl-carrier-protein] dehydratase: QGN23_05505; UDP-3-O-[3-hydroxymyristoyl] N-acetylglucosamine deacetylase / 3-hydroxyacyl-[acyl-carrier-protein] dehydratase: QGN23_07840.
Step 24: trans-Tetradec-2-enoyl-[acp] <=> Tetradecanoyl-[acp]. Tetradecanoyl-[acp] + NAD+ <=> trans-Tetradec-2-enoyl-[acp] + NADH + H+ (R04966, EC 1.3.1.9). Catalysed by enoyl-[acyl-carrier protein] reductase I: QGN23_10850; enoyl-[acyl-carrier protein] reductase II: QGN23_14325. Alternatively: Tetradecanoyl-[acp] + NADP+ <=> trans-Tetradec-2-enoyl-[acp] + NADPH + H+ (R04967, EC 1.3.1.10, 1.3.1.104). Catalysed by enoyl-[acyl-carrier protein] reductase I: QGN23_10850; enoyl-[acyl-carrier protein] reductase III: QGN23_05500.
Step 25: Tetradecanoyl-[acp] + Malonyl-[acyl-carrier protein] => 3-Oxohexadecanoyl-[acp]. Tetradecanoyl-[acp] + Malonyl-[acyl-carrier protein] <=> 3-Oxohexadecanoyl-[acp] + CO2 + Acyl-carrier protein (R04968, EC 2.3.1.179, 2.3.1.41). Catalysed by 3-oxoacyl-[acyl-carrier-protein] synthase I: QGN23_05510; 3-oxoacyl-[acyl-carrier-protein] synthase II: fabF.
Step 26: 3-Oxohexadecanoyl-[acp] <=> (3R)-3-Hydroxypalmitoyl-[acyl-carrier protein]. (3R)-3-Hydroxypalmitoyl-[acyl-carrier protein] + NADP+ <=> 3-Oxohexadecanoyl-[acp] + NADPH + H+ (R04543, EC 1.1.1.100). Catalysed by 3-oxoacyl-[acyl-carrier protein] reductase: fabG.
Step 27: (3R)-3-Hydroxypalmitoyl-[acyl-carrier protein] <=> trans-Hexadec-2-enoyl-[acp]. (3R)-3-Hydroxypalmitoyl-[acyl-carrier protein] <=> trans-Hexadec-2-enoyl-[acp] + H2O (R04544, EC 4.2.1.59). Catalysed by 3-hydroxyacyl-[acyl-carrier-protein] dehydratase: QGN23_05505; UDP-3-O-[3-hydroxymyristoyl] N-acetylglucosamine deacetylase / 3-hydroxyacyl-[acyl-carrier-protein] dehydratase: QGN23_07840.
Step 28: trans-Hexadec-2-enoyl-[acp] <=> Hexadecanoyl-[acp]. Hexadecanoyl-[acp] + NAD+ <=> trans-Hexadec-2-enoyl-[acp] + NADH + H+ (R04969, EC 1.3.1.9). Catalysed by enoyl-[acyl-carrier protein] reductase I: QGN23_10850; enoyl-[acyl-carrier protein] reductase II: QGN23_14325. Alternatively: Hexadecanoyl-[acp] + NADP+ <=> trans-Hexadec-2-enoyl-[acp] + NADPH + H+ (R04970, EC 1.3.1.10, 1.3.1.104). Catalysed by enoyl-[acyl-carrier protein] reductase I: QGN23_10850; enoyl-[acyl-carrier protein] reductase III: QGN23_05500.

## Reaction sequence 2 (genes listed for only part of it)
Step 1: Acetyl-CoA <=> Malonyl-CoA. ATP + Acetyl-CoA + HCO3- <=> ADP + Orthophosphate + Malonyl-CoA (R00742, EC 6.4.1.2). Catalysed by acetyl-CoA carboxylase, biotin carboxylase subunit: accC (QGN23_12425); acetyl-CoA carboxylase carboxyl transferase subunit alpha: QGN23_12485; acetyl-CoA carboxylase carboxyl transferase subunit beta: accD (QGN23_09620); acetyl-CoA carboxylase biotin carboxyl carrier protein: accB (QGN23_12420).
Step 2: Malonyl-CoA => Malonyl-[acyl-carrier protein]. Malonyl-CoA + Acyl-carrier protein <=> CoA + Malonyl-[acyl-carrier protein] (R01626, EC 2.3.1.39). Catalysed by [acyl-carrier-protein] S-malonyltransferase: fabD (QGN23_08550).
Step 3: From the substrate of step 1: Acetyl-CoA => Acetyl-[acyl-carrier protein]. Reaction R01624. No gene is listed for this step.
Step 4: Acetyl-[acyl-carrier protein] + Malonyl-[acyl-carrier protein] => Acetoacetyl-[acp]. Reaction R04355 (QGN23_05510, fabF), as in step 1 of reaction sequence 1.
- Alternative to steps 3-4: Acetyl-CoA + Malonyl-[acyl-carrier protein] => Acetoacetyl-[acp]. Acetyl-CoA + Malonyl-[acyl-carrier protein] <=> Acetoacetyl-[acp] + CoA + CO2 (R10707, EC 2.3.1.180). Catalysed by 3-oxoacyl-[acyl-carrier-protein] synthase III: QGN23_02310, QGN23_13990.

## Further reactions
- Hexadecanoic acid => Palmitoyl-CoA. ATP + Hexadecanoic acid + CoA <=> AMP + Palmitoyl-CoA + Diphosphate (R01280, EC 6.2.1.3). Catalysed by long-chain-fatty-acid---CoA ligase: QGN23_03245, QGN23_06890.
- Acyl-[acyl-carrier protein] + Malonyl-[acyl-carrier protein] => 3-Oxoacyl-[acyl-carrier protein]. Acyl-[acyl-carrier protein] + Malonyl-[acyl-carrier protein] <=> 3-Oxoacyl-[acyl-carrier protein] + CO2 + Acyl-carrier protein (R02768, EC 2.3.1.179, 2.3.1.41). Catalysed by 3-oxoacyl-[acyl-carrier-protein] synthase I: QGN23_05510; 3-oxoacyl-[acyl-carrier-protein] synthase II: fabF.
- 3-Oxoacyl-[acyl-carrier protein] <=> (3R)-3-Hydroxyacyl-[acyl-carrier protein]. (3R)-3-Hydroxyacyl-[acyl-carrier protein] + NADP+ <=> 3-Oxoacyl-[acyl-carrier protein] + NADPH + H+ (R02767, EC 1.1.1.100). Catalysed by 3-oxoacyl-[acyl-carrier protein] reductase: fabG.
- (3R)-3-Hydroxyacyl-[acyl-carrier protein] <=> trans-2,3-Dehydroacyl-[acyl-carrier protein]. (3R)-3-Hydroxyacyl-[acyl-carrier protein] <=> trans-2,3-Dehydroacyl-[acyl-carrier protein] + H2O (R10208, EC 4.2.1.59). Catalysed by 3-hydroxyacyl-[acyl-carrier-protein] dehydratase: QGN23_05505; UDP-3-O-[3-hydroxymyristoyl] N-acetylglucosamine deacetylase / 3-hydroxyacyl-[acyl-carrier-protein] dehydratase: QGN23_07840.
- trans-2,3-Dehydroacyl-[acyl-carrier protein] <=> Acyl-[acyl-carrier protein]. Acyl-[acyl-carrier protein] + NAD+ <=> trans-2,3-Dehydroacyl-[acyl-carrier protein] + NADH + H+ (R01403, EC 1.3.1.9). Catalysed by enoyl-[acyl-carrier protein] reductase I: QGN23_10850; enoyl-[acyl-carrier protein] reductase II: QGN23_14325.
- trans-2,3-Dehydroacyl-[acyl-carrier protein] <=> Acyl-[acyl-carrier protein]. Acyl-[acyl-carrier protein] + NADP+ <=> trans-2,3-Dehydroacyl-[acyl-carrier protein] + NADPH + H+ (R01404, EC 1.3.1.10, 1.3.1.104). Catalysed by enoyl-[acyl-carrier protein] reductase I: QGN23_10850; enoyl-[acyl-carrier protein] reductase III: QGN23_05500.
- Hexadecanoyl-[acp] + Malonyl-[acyl-carrier protein] => 3-Oxostearoyl-[acp]. Hexadecanoyl-[acp] + Malonyl-[acyl-carrier protein] <=> 3-Oxostearoyl-[acp] + Acyl-carrier protein + CO2 (R07762, EC 2.3.1.179, 2.3.1.41). Catalysed by 3-oxoacyl-[acyl-carrier-protein] synthase I: QGN23_05510; 3-oxoacyl-[acyl-carrier-protein] synthase II: fabF.
- 3-Oxostearoyl-[acp] <=> (3R)-3-Hydroxyoctadecanoyl-[acyl-carrier protein]. 3-Oxostearoyl-[acp] + NADPH + H+ <=> (3R)-3-Hydroxyoctadecanoyl-[acyl-carrier protein] + NADP+ (R07763, EC 1.1.1.100). Catalysed by 3-oxoacyl-[acyl-carrier protein] reductase: fabG.
- (3R)-3-Hydroxyoctadecanoyl-[acyl-carrier protein] <=> (2E)-Octadecenoyl-[acp]. (3R)-3-Hydroxyoctadecanoyl-[acyl-carrier protein] <=> (2E)-Octadecenoyl-[acp] + H2O (R07764, EC 2.3.1.-, 4.2.1.-). Catalysed by 3-hydroxyacyl-[acyl-carrier-protein] dehydratase: QGN23_05505.
- (2E)-Octadecenoyl-[acp] <=> Octadecanoyl-[acyl-carrier protein]. (2E)-Octadecenoyl-[acp] + NADH + H+ <=> Octadecanoyl-[acyl-carrier protein] + NAD+ (R07765, EC 1.3.1.9). Catalysed by enoyl-[acyl-carrier protein] reductase I: QGN23_10850; enoyl-[acyl-carrier protein] reductase II: QGN23_14325.
- Octadecanoyl-[acyl-carrier protein] => Oleoyl-[acyl-carrier protein]. Octadecanoyl-[acyl-carrier protein] + 2 Reduced ferredoxin + Oxygen + 2 H+ <=> Oleoyl-[acyl-carrier protein] + 2 Oxidized ferredoxin + 2 H2O (R03370, EC 1.14.19.2). Catalysed by acyl-[acyl-carrier protein] desaturase: QGN23_02630.
- Hexadecanoyl-[acp] => Hexadecenoyl-[acyl-carrier protein]. Hexadecanoyl-[acp] + 2 Reduced ferredoxin + Oxygen + 2 H+ <=> Hexadecenoyl-[acyl-carrier protein] + 2 Oxidized ferredoxin + 2 H2O (R08161, EC 1.14.19.2). Catalysed by acyl-[acyl-carrier protein] desaturase: QGN23_02630.
- Long-chain fatty acid => Long-chain acyl-CoA. ATP + Long-chain fatty acid + CoA <=> AMP + Diphosphate + Long-chain acyl-CoA (R00390, EC 6.2.1.3). Catalysed by long-chain-fatty-acid---CoA ligase: QGN23_03245, QGN23_06890.

## Other genes on the map
- QGN23_05515: phosphopantetheine-binding protein [K02078]
- QGN23_11570: acyl carrier protein [K02078]

Name of this pathway: Fatty acid biosynthesis - Chryseobacterium gotjawalense
KEGG pathway chrc00061
Class: Metabolism > Lipid metabolism

## Modules complete in this genome
- beta-Oxidation, acyl-CoA synthesis (M00086)
- Fatty acid biosynthesis, initiation (M00082)
- Fatty acid biosynthesis, elongation (M00083)
